Organism: Amycolatopsis vastitatis. Proteins placed by automatic annotation (unreviewed entries).

Sub-pathway: CDP-diacylglycerol from sn-glycerol 3-phosphate
Step 3 of 3: phosphatidate cytidylyltransferase (EC 2.7.7.41). Genes: CF165_37090 (A0A229SSV4)
  a 1,2-diacyl-sn-glycero-3-phosphate + CTP + H(+) = a CDP-1,2-diacyl-sn-glycerol + diphosphate [RHEA:16229]

Pathway: CDP-diacylglycerol biosynthesis (phospholipid metabolism) in Amycolatopsis vastitatis.
